# Polyamine metabolism > spermidine biosynthesis > thermospermine synthase

Organism: Solanum lycopersicum
Source: MapMan bin assignment (MapMan store resource 539)

Genes assigned to this bin (3):
- spe4 (spe4 protein)
- LOC101255533 (thermospermine synthase ACAULIS5-like)
- LOC101247938 (thermospermine synthase ACAULIS5-like)

Identifier: 8.2.4
Parent bin: Polyamine metabolism > spermidine biosynthesis
